A KEGG organism pathway
Organism: Manihot esculenta (cassava) (Eukaryotes > Plants > Eudicots > Spurge family)
Projected from a reference pathway through KEGG orthologs, so not all of it need apply to this organism.

[Reaction sequence 1 (genes listed for only part of it)]
1. Pyruvate => (R)-2-Methylmalate. Reaction R07399. No gene is listed for this step.
2. (R)-2-Methylmalate <=> 2-Methylmaleate. (R)-2-Methylmalate <=> 2-Methylmaleate + H2O (R03896, EC 4.2.1.35). Catalysed by 3-isopropylmalate/(R)-2-methylmalate dehydratase large subunit: 110602289, 110611159, 110611160; 3-isopropylmalate/(R)-2-methylmalate dehydratase small subunit: 110629216.
3. 2-Methylmaleate <=> D-erythro-3-Methylmalate. 2-Methylmaleate + H2O <=> D-erythro-3-Methylmalate (R03898, EC 4.2.1.35). Catalysed by 3-isopropylmalate/(R)-2-methylmalate dehydratase large subunit: 110602289, 110611159, 110611160; 3-isopropylmalate/(R)-2-methylmalate dehydratase small subunit: 110629216.
4. D-erythro-3-Methylmalate <=> 2-Oxobutanoate. 2-Oxobutanoate + CO2 + NADH + H+ <=> D-erythro-3-Methylmalate + NAD+ (R00994, EC 1.1.1.85). Catalysed by 3-isopropylmalate dehydrogenase: 110626790.

[Further reactions]
* Pyruvate => (S)-2-Acetolactate. (S)-2-Acetolactate + CO2 <=> 2 Pyruvate (R00226, EC 2.2.1.6). Catalysed by acetolactate synthase I/II/III large subunit: 110617115, 110600767, 110604799; acetolactate synthase I/III small subunit: 110627279, 110626109.

Name of this pathway: C5-Branched dibasic acid metabolism - Manihot esculenta (cassava)
KEGG pathway mesc00660
Class: Metabolism > Carbohydrate metabolism
